Organism: Mus musculus (translated from human by orthology)
Evidence: text mining, prediction, high-throughput screens or automatic expansion of pathway diagrams; not curated as such by hand

Text-mined or predicted regulation:
Transcription factors without a cited paper, each regulates transcription of [this gene product]: Ahr, Bach1, Kdm5b, Klf6, Mef2a, Vdr, Zeb2 [ARACNe-GTEx, ReMap, DoRothEA confidence C]; Arid3a, Atf1, Atf2, Atf3, Atf7, Batf, Bcl11a, Cdx2, Cebpb, Cebpd, Cebpg, Creb1, Creb3, Crem, E2f6, E2f7, Ebf1, Elf1, Elf3, Eomes, Esrra, Etv1, Etv4, Fli1, Fosl1, Fosl2, Foxa2, Foxk2, Foxm1, Foxo1, Gata1, Gata6, Gm28047, Grhl2, Gtf2b, Hhex, Hmbox1, Hnf1b, Hnf4g, Ikzf1, Irf1, Irf4, Irf9, Jun, Junb, Jund, Klf3, Klf4, Lhx2, Maff, Mafg, Mafk, Max, Maz, Meis2, Myc, Mycn, Myod1, Nfe2, Nfe2l1, Nfe2l2, Nfic, Nr1h2, Nr2f2, Nr2f6, Nr3c1, Nr4a1, Pax6, Pax8, Pbx2, Pgr, Pknox1, Rela, Runx2, Runx3, Rxra, Six2, Smad1, Smad3, Sox6, Sp1, Stat5a, Tbx21, Tcf12, Tead4, Terf2, Tfap4, Twist1, Usf1, Yy1, Zfp217, Zfp644, Znf143, Znf207, Znf24, Znf318, Znf750 [ReMap, DoRothEA confidence D]; Cebpa, E2f1, E2f4, Egr1, Tp53 [PAZAR, DoRothEA confidence D]; Ctcf, Esr1, Fos, Foxa1, Gata2, Gata3, Hnf4a, Stat1, Tal1, Tfap2c [PAZAR, ReMap, DoRothEA confidence B]; Ets1 [ARACNe-GTEx, HOCOMOCO, ReMap, DoRothEA confidence B]; Mitf, Spi1 [ARACNe-GTEx, PAZAR, ReMap, DoRothEA confidence B]; Pdx1 [JASPAR, ReMap, DoRothEA confidence C]; Znf263 [HOCOMOCO, PAZAR, ReMap, DoRothEA confidence B]

Target: Lhfpl2
Identifier: Q8BGA2
Protein name: LHFPL tetraspan subfamily member 2 protein